Proline biosynthesis in Crossiella CA-258035

Genome GCF_030064675.1 (Actinomycetota); 4 of 4 orthologous groups present.

- ProB, Glutamate 5-kinase (COG0263; EC 2.7.2.11): N8J89_RS07165 (WP_283663553.1, 370 aa)
- ProA, Gamma-glutamyl phosphate reductase (COG0014; EC 1.2.1.41): N8J89_RS07185 (WP_283663557.1, 434 aa)
- ProC, Pyrroline-5-carboxylate reductase (COG0345; EC 1.5.1.2): N8J89_RS39265 (WP_283661921.1, 268 aa)
- OCDMu, Ornithine cyclodeaminase (COG2423; EC 4.3.1.12): N8J89_RS02290 (WP_283662710.1, 291 aa), N8J89_RS15290 (WP_283665009.1, 336 aa), N8J89_RS27005 (WP_283659815.1, 324 aa)
